EMBL GEMs Oceanibaculum indicum P24: Glycine, serine and threonine metabolism
Organism: Oceanibaculum indicum P24
3 reactions and 2 genes.
The model file names no subsystems; reactions are grouped by the subsystem or pathway that their identifiers have in BiGG, VMH, KEGG or MetaCyc, so a group may be only a fragment of its pathway.

1. Betaine-aldehyde dehydrogenase, EC 1.2.1.8
   Betaine aldehyde + H2O + Nicotinamide adenine dinucleotide => Glycine betaine + 2 H+ + Nicotinamide adenine dinucleotide - reduced  (cytosol)

2. L-cysteine, EC 4.2.1.22
   Hydrogen sulfide + L-Serine => L-Cysteine + H2O  (cytosol)
   Genes: WP_008944259.1

3. SER AL, EC 4.3.1.19
   L-Serine => H+ + Pyruvate + Ammonia  (cytosol)
   Genes: WP_008945276.1